Erythritol degradation in Yoonia maricola

Class: Carbohydrate metabolism. Proteins placed by automatic annotation (unreviewed entries).

Member: L-erythrulose-1-phosphate isomerase (EC 5.3.1.33). Genes: tpiA (BC777_0342, A0A2M8WKR1)
  L-erythrulose 1-phosphate = D-erythrulose 4-phosphate [RHEA:49588]
